Organism: Sphingomonas sinipercae. Proteins placed by automatic annotation (unreviewed entries).

Sub-pathway: XMP from IMP
Step 1 of 1: IMP dehydrogenase (EC 1.1.1.205). Genes: guaB (G7078_05250, A0A6G7ZMP6)
  IMP + NAD(+) + H2O = XMP + NADH + H(+) [RHEA:11708]

Pathway: XMP biosynthesis via de novo pathway (purine metabolism) in Sphingomonas sinipercae.
